Sphingolipid metabolism in uncultured Gardnerella sp.
Subsystem of 293424.6 (emmamglass/bacterialvaginosis_interactions), a genome-scale metabolic model of uncultured Gardnerella sp.. It holds 5 reactions and 6 genes.
The model file names no subsystems; reactions are grouped by the subsystem or pathway that their identifiers have in BiGG, VMH, KEGG or MetaCyc, so a group may be only a fragment of its pathway.
Gene identifiers with a prefix, such as bbp:BBPR_0482, appear to be sequence matches in KEGG and can belong to other species.

1. R06099 (rxn15402_c), EC 3.2.1.23
   LacCer + H2O <=> alpha-D-Galactose + Glucocerebroside  (cytosol)
   Genes: bbp:BBPR_0482 or lrs:PX52LOC_03356 or bbi:BBIF_0507 or stv:V470_03170 or alus:STSP2_02529

2. Sulfatide sulfohydrolase (rxn06798_c), EC 3.1.6.1, 3.1.6.8
   Sulfatide + H2O <=> Cerebroside + Sulfate + H+  (cytosol)
   Genes: vir:X953_15095

3. Sphinganine:NADP+ 3-oxidoreductase (rxn02134_c), EC 1.1.1.102
   Sphinganine + NADP <=> 3-Dehydrosphinganine + NADPH + H+  (cytosol)

4. Palmitoyl-CoA:L-serine C-palmitoyltransferase (decarboxylating) (rxn00948_c), EC 2.3.1.50
   L-Serine + H+ + Palmitoyl-CoA <=> 3-Dehydrosphinganine + CoA + CO2  (cytosol)

5. ATP:sphinganine 1-phosphotransferase (rxn02133_c), EC 2.7.1.91
   Sphinganine + ATP <=> ADP + H+ + Sphinganine 1-phosphate  (cytosol)

Genes: bbp:BBPR_0482, lrs:PX52LOC_03356, bbi:BBIF_0507, stv:V470_03170, alus:STSP2_02529, vir:X953_15095